AGORA2 Pseudoglutamicibacter albus DNF00011: Pyrimidine synthesis
Organism: Pseudoglutamicibacter albus DNF00011
8 reactions and 12 genes.
Reactions are grouped by the subsystem they have in other AGORA2 strains.

1. Carbamoyl-Phosphate Synthase (Glutamine-Hydrolysing), EC 6.3.5.5
   2 ATP + L-glutamine + H2O + Bicarbonate -> 2 ADP + Carbamoyl phosphate + L-glutamate + 2 H+ + phosphate  (cytoplasm)
   Genes: HMPREF2128_RS03680 and HMPREF2128_RS03675

2. aspartate carbamoyltransferase, EC 2.1.3.2
   L-aspartate + Carbamoyl phosphate -> N-Carbamoyl-L-aspartate + H+ + phosphate  (cytoplasm)
   Genes: HMPREF2128_RS03660

3. Dihydroorotase, EC 3.5.2.3
   (S)-dihydroorotate + H2O <-> N-Carbamoyl-L-aspartate + H+  (cytoplasm)
   Genes: HMPREF2128_RS03665

4. dihydoorotic acid dehydrogenase (quinone8), EC 1.3.5.2
   (S)-dihydroorotate + Ubiquinone-8 -> Orotate + Ubiquinol-8  (cytoplasm)
   Genes: HMPREF2128_RS03840

5. Orotidine-5-phosphate pyrophosphate phosphoribosyltransferase, EC 2.4.2.10
   Orotate + 5-Phospho-alpha-D-ribose 1-diphosphate -> Orotidine 5-phosphate + Diphosphate  (cytoplasm)
   Genes: HMPREF2128_RS07610

6. Orotidine-5-Phosphate Decarboxylase, EC 4.1.1.23
   H+ + Orotidine 5-phosphate -> CO2 + UMP  (cytoplasm)
   Genes: HMPREF2128_RS03685

7. dihydroorotic acid (menaquinone-8), EC 1.3.5.2
   (S)-dihydroorotate + Menaquinone 8 -> Menaquinol 8 + Orotate  (cytoplasm)
   Genes: HMPREF2128_RS03840

8. yUMP synthetase, EC 4.2.1.70
   alpha-D-Ribose 5-phosphate + uracil <-> H2O + Pseudouridine 5-phosphate  (cytoplasm)
   Genes: (HMPREF2128_RS10830 and HMPREF2128_RS08065) or ((HMPREF2128_RS00890 or HMPREF2128_RS02295) and HMPREF2128_RS09215)

Genes: HMPREF2128_RS03660, HMPREF2128_RS03680, HMPREF2128_RS03675, HMPREF2128_RS03840, HMPREF2128_RS03665, HMPREF2128_RS03685, HMPREF2128_RS07610, HMPREF2128_RS10830, HMPREF2128_RS08065, HMPREF2128_RS00890, HMPREF2128_RS02295, HMPREF2128_RS09215